# Cytoskeleton in muscle cells - Brevipalpus obovatus
KEGG pathway bobo04820
Organism: Brevipalpus obovatus (Eukaryotes > Animals > other Arthropods > Chelicerates)
Genes are placed on KEGG's reference pathway by orthology. The organism may not use every step.
Only part of this genome's gene assignments is listed here.
Class: Cellular Processes > Cell motility

Genes:
- 141858300: formic-like protein [K23957]
